# Glycosphingolipid biosynthesis - ganglio series - Rhopalosiphum maidis (corn leaf aphid)
KEGG pathway rmd00604
Organism: Rhopalosiphum maidis (corn leaf aphid) (Eukaryotes > Animals > Insects > other Insecta)
Genes are placed on KEGG's reference pathway by orthology. The organism may not use every step.
Class: Metabolism > Glycan biosynthesis and metabolism

[Reactions]
* GM1 => GM2. GM1 + H2O <=> GM2 + D-Galactose (R06010, EC 3.2.1.23). Catalysed by beta-galactosidase: 113553538, 113550313, 113560757, 113552730, 113552731.
* GM2 => GM3. GM2 + H2O <=> GM3 + N-Acetyl-D-galactosamine (R06004, EC 3.2.1.52). Catalysed by hexosaminidase: 113552430, 113551769, 113557483, 113556664.

[Other genes on the map]
* 113547979: acetyl-coenzyme A transporter 1-like [K03372; EC 2.3.1.-]
* 113553879: acetyl-coenzyme A transporter 1-like [K03372; EC 2.3.1.-]
* 113560583: acetyl-coenzyme A transporter 1-like [K03372; EC 2.3.1.-]
* 113548802: acetyl-coenzyme A transporter 1-like [K03372; EC 2.3.1.-]
* 113553014: acetyl-coenzyme A transporter 1-like [K03372; EC 2.3.1.-]
* 113553225: acetyl-coenzyme A transporter 1-like [K03372; EC 2.3.1.-]
* 113548264: acetyl-coenzyme A transporter 1-like [K03372; EC 2.3.1.-]
* 113549340: acetyl-coenzyme A transporter 1-like [K03372; EC 2.3.1.-]
* 113551613: acetyl-coenzyme A transporter 1-like [K03372; EC 2.3.1.-]
* 113552718: acetyl-coenzyme A transporter 1-like [K03372; EC 2.3.1.-]
* 113552733: acetyl-coenzyme A transporter 1-like isoform X1 [K03372; EC 2.3.1.-]
* 113553735: acetyl-coenzyme A transporter 1-like [K03372; EC 2.3.1.-]
* 113550636: acetyl-coenzyme A transporter 1-like [K03372; EC 2.3.1.-]
* 113550645: acetyl-coenzyme A transporter 1-like [K03372; EC 2.3.1.-]
* 113550662: acetyl-coenzyme A transporter 1-like [K03372; EC 2.3.1.-]
* 113548659: acetyl-coenzyme A transporter 1-like [K03372; EC 2.3.1.-]
* 113560631: acetyl-coenzyme A transporter 1-like isoform X1 [K03372; EC 2.3.1.-]
* 113561012: acetyl-coenzyme A transporter 1-like [K03372; EC 2.3.1.-]
* 113561237: acetyl-coenzyme A transporter 1-like [K03372; EC 2.3.1.-]
* 113548129: acetyl-coenzyme A transporter 1-like [K03372; EC 2.3.1.-]
* 113552783: acetyl-coenzyme A transporter 1-like [K03372; EC 2.3.1.-]
* 113560925: acetyl-coenzyme A transporter 1-like [K03372; EC 2.3.1.-]
* 113561081: acetyl-coenzyme A transporter 1-like [K03372; EC 2.3.1.-]
* 113561118: acetyl-coenzyme A transporter 1-like isoform X1 [K03372; EC 2.3.1.-]
